Reactions with no subsystem in unclassified RF39 Mollicutes (metagenomic species pangenome msp_1995) (part 1 of 2)
Subsystem of Gut microbiome atlas model msp_1995, a genome-scale metabolic model of unclassified RF39 Mollicutes (metagenomic species pangenome msp_1995). It holds 295 reactions.

1. Triphosphate phosphohydrolase (rxn00106), EC 3.6.1.25, 3.6.1.1
   Phosphate + PPi -> H2O + Triphosphate  (cytosol)

2. adenylate kinase (Inorganic triphosphate) (rxn10052), EC 2.7.4.3
   AMP + H+ + Triphosphate <-> ADP + PPi  (cytosol)

3. Adenosine 3',5'-bisphosphate 3'(2')-phosphohydrolase (rxn00137), EC 3.1.3.7
   H2O + Adenosine 3-5-bisphosphate -> Phosphate + AMP + H+  (cytosol)

4. trans-1,2-dihydrobenzene-1,2-diol:NADP+ oxidoreductase (rxn00585), EC 1.3.1.20
   NADP + trans-1,2-Dihydrobenzene-1,2-diol -> NADPH + H+ + Catechol  (cytosol)

5. Glycerophosphodiester glycerophosphohydrolase (rxn00622), EC 3.1.4.46
   H2O + Glycerophosphodiester -> Alcohol + Glycerol-3-phosphate  (cytosol)

6. Phosphatidylglycerol synthase (n-C12:0) (rxn09108), EC 2.7.8.5
   Glycerol-3-phosphate + CDP-1,2-didodecanoylglycerol <-> CMP + Phosphatidylglycerophosphate didodecanoyl  (cytosol)

7. Phosphatidylglycerol synthase (n-C14:0) (rxn09109), EC 2.7.8.5
   Glycerol-3-phosphate + CDP-1,2-ditetradecanoylglycerol <-> CMP + Phosphatidylglycerophosphate ditetradecanoyl  (cytosol)

8. Phosphatidylglycerol synthase (n-C14:1) (rxn09110), EC 2.7.8.5
   Glycerol-3-phosphate + CDP-1,2-ditetradec-7-enoylglycerol <-> CMP + Phosphatidylglycerophosphate ditetradec-7-enoyl  (cytosol)

9. Phosphatidylglycerol synthase (n-C16:0) (rxn09111), EC 2.7.8.5
   Glycerol-3-phosphate + CDP-1,2-dihexadecanoylglycerol -> CMP + Phosphatidylglycerophosphate dihexadecanoyl  (cytosol)

10. Phosphatidylglycerol synthase (n-C16:1) (rxn09112), EC 2.7.8.5
   Glycerol-3-phosphate + CDP-1,2-dihexadec-9-enoylglycerol <-> CMP + Phosphatidylglycerophosphate dihexadec-9-enoyl  (cytosol)

11. Phosphatidylglycerol synthase (n-C18:0) (rxn09113), EC 2.7.8.5
   Glycerol-3-phosphate + CDP-1,2-dioctadecanoylglycerol <-> CMP + Phosphatidylglycerophosphate dioctadecanoyl  (cytosol)

12. Phosphatidylglycerol synthase (n-C18:1) (rxn09114), EC 2.7.8.5
   Glycerol-3-phosphate + CDP-1,2-dioctadec-11-enoylglycerol <-> CMP + Phosphatidylglycerophosphate dioctadec-11-enoyl  (cytosol)

13. isoheptadecanoyl-CDPdiacylglycerol:sn-glycerol-3-phosphate 3-phosphatidyltransferase (rxn10259), EC 2.7.8.5
   Glycerol-3-phosphate + CDP-1,2-diisoheptadecanoylglycerol -> CMP + Diisoheptadecanoylphosphatidylglycerophosphate  (cytosol)

14. anteisoheptadecanoyl-CDPdiacylglycerol:sn-glycerol-3-phosphate 3-phosphatidyltransferase (rxn10260), EC 2.7.8.5
   Glycerol-3-phosphate + CDP-1,2-dianteisoheptadecanoylglycerol -> CMP + Dianteisoheptadecanoylphosphatidylglycerophosphate  (cytosol)

15. isotetradecanoyl-CDPdiacylglycerol:sn-glycerol-3-phosphate 3-phosphatidyltransferase (rxn10261), EC 2.7.8.5
   Glycerol-3-phosphate + CDP-1,2-diisotetradecanoylglycerol -> CMP + Diisotetradecanoylphosphatidylglycerophosphate  (cytosol)

16. isopentadecanoyl-CDPdiacylglycerol:sn-glycerol-3-phosphate 3-phosphatidyltransferase (rxn10262), EC 2.7.8.5
   Glycerol-3-phosphate + CDP-1,2-diisopentadecanoylglycerol -> CMP + Diisopentadecanoylphosphatidylglycerophosphate  (cytosol)

17. anteisopentadecanoyl-CDPdiacylglycerol:sn-glycerol-3-phosphate 3-phosphatidyltransferase (rxn10263), EC 2.7.8.5
   Glycerol-3-phosphate + CDP-1,2-dianteisopentadecanoylglycerol -> CMP + Dianteisopentadecanoylphosphatidylglycerophosphate  (cytosol)

18. isohexadecanoyl-CDPdiacylglycerol:sn-glycerol-3-phosphate 3-phosphatidyltransferase (rxn10264), EC 2.7.8.5
   Glycerol-3-phosphate + CDP-1,2-diisohexadecanoylglycerol -> CMP + Diisohexadecanoylphosphatidylglycerophosphate  (cytosol)

19. sn-Glycero-3-phospho-1-inositol glycerophosphohydrolase (rxn00889), EC 3.1.4.44, 3.1.4.46
   H2O + sn-glycero-3-Phospho-1-inositol -> Glycerol-3-phosphate + L-Inositol  (cytosol)

20. Cystathionine L-homocysteine-lyase (deaminating) (rxn00950), EC 4.4.1.8
   H2O + Cystathionine <-> NH3 + Pyruvate + Homocysteine  (cytosol)

21. rxn05938, EC 1.2.7.1
   CoA + Pyruvate + Oxidizedferredoxin -> CO2 + Acetyl-CoA + H+ + Reducedferredoxin  (cytosol)

22. Acetyl-CoA:chloramphenicol O3-acetyltransferase (rxn02199), EC 2.3.1.28
   Acetyl-CoA + Chloramphenicol -> CoA + Chloramphenicol 3-acetate  (cytosol)

23. Biomass_Bacteria
   54.613 H2O + 59.98 ATP + 0.001787 NAD + 4.5e-05 NADH + 0.000335 NADPH + 0.000112 NADP + 0.000168 CoA + 0.01128 NH3 + 0.000223 FAD + 0.000223 Pyridoxal phosphate + 0.000223 S-Adenosyl-L-methionine + 0.000279 Acetyl-CoA + 0.2557 L-Glutamate + 0.000223 Heme + 0.003008 Mn2+ + 0.5953 Glycine + 0.003008 Zn2+ + 0.4991 L-Alanine + 0.2091 GTP + 0.3334 L-Lysine + 0.2342 L-Aspartate + 0.000223 GSH + 0.00376 Sulfate + 0.2874 L-Arginine + 0.1298 CTP + 0.2557 L-Glutamine + 0.2097 L-Serine + 0.000223 TPP + 0.003008 Cu2+ + 0.1493 L-Methionine + 0.1401 UTP + 0.004512 Ca2+ + 0.05523 L-Tryptophan + 0.18 L-Phenylalanine + 0.134 L-Tyrosine + 3.1e-05 Malonyl-CoA + 9.8e-05 Succinyl-CoA + 0.08899 L-Cysteine + 0.000223 Tetrahydrofolate + 0.004512 Cl- + 0.4378 L-Leucine + 0.02481 dATP + 0.03327 Putrescine + 0.0921 L-Histidine + 0.000223 5-10-Methylenetetrahydrofolate + 0.2148 L-Proline + 0.2342 L-Asparagine + 0.003008 Co2+ + 0.4119 L-Valine + 0.2465 L-Threonine + 0.000223 10-Formyltetrahydrofolate + 0.000223 Chorismate + 0.000223 Riboflavin + 0.02561 dGTP + 0.007519 Mg + 0.006744 Spermidine + 0.2823 L-Isoleucine + 0.000223 5-Methyltetrahydrofolate + 0.02561 dCTP + 0.02481 TTP + 0.000223 Siroheme + 5.5e-05 Bactoprenyl diphosphate + 0.006767 Fe2+ + 0.006767 fe3 + 0.001345 two linked disacharide tripeptide murein units (uncrosslinked, middle of chain) + 0.000605 two disacharide linked murein units, tripeptide crosslinked tetrapeptide (A2pm->D-ala) (middle of chain) + 0.005381 two linked disacharide tetrapeptide murein units (uncrosslinked, middle of chain) + 0.005448 two disacharide linked murein units, tetrapeptide corsslinked tetrapeptide (A2pm->D-ala) (middle of chain) + 0.000673 three disacharide linked murein units (tetrapeptide crosslinked tetrapeptide (A2pm->D-ala) & tetrapeptide corsslinked tetrapeptide (A2pm->D-ala)) (middle of chain) -> 59.81 ADP + 58.8062 Phosphate + 0.7498 PPi + 59.81 H+ + Biomass  (cytosol)

24. 2-oxoglutarate synthase (rev) (rxn05939), EC 1.2.7.3
   CO2 + H+ + Succinyl-CoA + Reducedferredoxin <-> CoA + 2-Oxoglutarate + Oxidizedferredoxin  (cytosol)

25. 4-Hydroxy-L-glutamate:2-oxoglutarate aminotransferase (rxn02339), EC 2.6.1.23, 2.6.1.1
   2-Oxoglutarate + 4-Hydroxy-L-glutamate <-> L-Glutamate + 4-Hydroxy-2-oxoglutarate  (cytosol)

26. 2-oxobutanoate:ferredoxin 2-oxidoreductase (CoA-propionylating) (rxn05940), EC 1.2.7.1, 1.2.7.2
   CoA + 2-Oxobutyrate + Oxidizedferredoxin <-> CO2 + H+ + Propionyl-CoA + Reducedferredoxin  (cytosol)

27. PDH2 (rxn10951), EC 1.2.7.1
   CoA + Pyruvate + FMN + H+ -> CO2 + Acetyl-CoA + FMNH2  (cytosol)

28. TMDSf (rxn11007), EC 2.1.1.45
   5-10-Methylenetetrahydrofolate + dUMP + FMNH2 <-> FMN + Tetrahydrofolate + dTMP  (cytosol)

29. 5,6,7,8-Tetrahydrofolate:NAD+ oxidoreductase (rxn00685), EC 1.5.1.3
   NAD + Tetrahydrofolate -> NADH + 3 H+ + Folate  (cytosol)

30. 5,6,7,8-Tetrahydrofolate:NADP+ oxidoreductase (rxn00687), EC 1.5.1.3
   NADP + Tetrahydrofolate -> NADPH + 3 H+ + Folate  (cytosol)

31. rxn90004, EC 2.7.1.40
   Pyruvate + dCTP <-> Phosphoenolpyruvate + dCDP  (cytosol)

32. CTP:pyruvate O2-phosphotransferase (rxn00411), EC 2.7.1.40
   Phosphoenolpyruvate + CDP -> Pyruvate + CTP  (cytosol)

33. rxn90005, EC 2.7.1.40
   Pyruvate + TTP <-> Phosphoenolpyruvate + dTDP  (cytosol)

34. UTP:pyruvate O2-phosphotransferase (rxn00460), EC 2.7.1.40
   UDP + Phosphoenolpyruvate -> Pyruvate + UTP  (cytosol)

35. UDP-N-acetylglucosamine diphosphorylase (rxn09486), EC 2.7.7.23
   UTP + N-Acetyl-D-glucosamine1-phosphate <-> PPi + UDP-N-acetyl-D-galactosamine  (cytosol)

36. ITP:pyruvate O2-phosphotransferase (rxn00517), EC 2.7.1.40
   Phosphoenolpyruvate + IDP -> Pyruvate + ITP  (cytosol)

37. adentylate kinase (ITP) (rxn08067), EC 2.7.4.3
   AMP + ITP <-> ADP + IDP  (cytosol)

38. CDP-diacylglycerol synthetase (n-C12:0) (rxn08306), EC 2.7.7.41
   CTP + 1,2-didodecanoyl-sn-glycerol 3-phosphate <-> PPi + CDP-1,2-didodecanoylglycerol  (cytosol)

39. Phosphatidylserine syntase (n-C12:0) (rxn09205), EC 2.7.8.8
   L-Serine + CDP-1,2-didodecanoylglycerol -> CMP + H+ + phosphatidylserine didodecanoyl  (cytosol)

40. Phosphatidylserine decarboxylase (n-C12:0) (rxn09197), EC 4.1.1.65
   2 H+ + phosphatidylserine didodecanoyl <-> CO2 + phosphatidylethanolamine didodecanoyl  (cytosol)

41. CDP-diacylglycerol synthetase (n-C14:0) (rxn08307), EC 2.7.7.41
   CTP + 1,2-ditetradecanoyl-sn-glycerol 3-phosphate <-> PPi + CDP-1,2-ditetradecanoylglycerol  (cytosol)

42. Phosphatidylserine syntase (n-C14:0) (rxn09206), EC 2.7.8.8
   L-Serine + CDP-1,2-ditetradecanoylglycerol -> CMP + H+ + phosphatidylserine ditetradecanoyl  (cytosol)

43. Phosphatidylserine decarboxylase (n-C14:0) (rxn09198), EC 4.1.1.65
   2 H+ + phosphatidylserine ditetradecanoyl <-> CO2 + phosphatidylethanolamine ditetradecanoyl  (cytosol)

44. CDP-diacylglycerol synthetase (n-C14:1) (rxn08308), EC 2.7.7.41
   CTP + 1,2-ditetradec-7-enoyl-sn-glycerol 3-phosphate <-> PPi + CDP-1,2-ditetradec-7-enoylglycerol  (cytosol)

45. Phosphatidylserine syntase (n-C14:1) (rxn09207), EC 2.7.8.8
   L-Serine + CDP-1,2-ditetradec-7-enoylglycerol -> CMP + H+ + phosphatidylserine ditetradec-7-enoyl  (cytosol)

46. Phosphatidylserine decarboxylase (n-C14:1) (rxn09199), EC 4.1.1.65
   2 H+ + phosphatidylserine ditetradec-7-enoyl <-> CO2 + phosphatidylethanolamine ditetradec-7-enoyl  (cytosol)

47. CDP-diacylglycerol synthetase (n-C16:0) (rxn08309), EC 2.7.7.41
   CTP + 1,2-dihexadecanoyl-sn-glycerol 3-phosphate <-> PPi + CDP-1,2-dihexadecanoylglycerol  (cytosol)

48. Phosphatidylserine syntase (n-C16:0) (rxn09208), EC 2.7.8.8
   L-Serine + CDP-1,2-dihexadecanoylglycerol -> CMP + H+ + phosphatidylserine dihexadecanoyl  (cytosol)

49. Phosphatidylserine decarboxylase (n-C16:0) (rxn09200), EC 4.1.1.65
   2 H+ + phosphatidylserine dihexadecanoyl <-> CO2 + phosphatidylethanolamine dihexadecanoyl  (cytosol)

50. CDP-diacylglycerol synthetase (n-C16:1) (rxn08310), EC 2.7.7.41
   CTP + 1,2-dihexadec-9-enoyl-sn-glycerol 3-phosphate <-> PPi + CDP-1,2-dihexadec-9-enoylglycerol  (cytosol)

51. Phosphatidylserine syntase (n-C16:1) (rxn09209), EC 2.7.8.8
   L-Serine + CDP-1,2-dihexadec-9-enoylglycerol -> CMP + H+ + phosphatidylserine dihexadec-9-enoyl  (cytosol)

52. Phosphatidylserine decarboxylase (n-C16:1) (rxn09201), EC 4.1.1.65
   2 H+ + phosphatidylserine dihexadec-9-enoyl <-> CO2 + phosphatidylethanolamine dihexadec-9enoyl  (cytosol)

53. CDP-diacylglycerol synthetase (n-C18:0) (rxn08311), EC 2.7.7.41
   CTP + 1,2-dioctadecanoyl-sn-glycerol 3-phosphate <-> PPi + CDP-1,2-dioctadecanoylglycerol  (cytosol)

54. Phosphatidylserine syntase (n-C18:0) (rxn09210), EC 2.7.8.8
   L-Serine + CDP-1,2-dioctadecanoylglycerol -> CMP + H+ + phosphatidylserine dioctadecanoyl  (cytosol)

55. Phosphatidylserine decarboxylase (n-C18:0) (rxn09202), EC 4.1.1.65
   2 H+ + phosphatidylserine dioctadecanoyl <-> CO2 + phosphatidylethanolamine dioctadecanoyl  (cytosol)

56. CDP-diacylglycerol synthetase (n-C18:1) (rxn08312), EC 2.7.7.41
   CTP + 1,2-dioctadec-11-enoyl-sn-glycerol 3-phosphate <-> PPi + CDP-1,2-dioctadec-11-enoylglycerol  (cytosol)

57. Phosphatidylserine syntase (n-C18:1) (rxn09211), EC 2.7.8.8
   L-Serine + CDP-1,2-dioctadec-11-enoylglycerol -> CMP + H+ + phosphatidylserine dioctadec-11-enoyl  (cytosol)

58. Phosphatidylserine decarboxylase (n-C18:1) (rxn09203), EC 4.1.1.65
   2 H+ + phosphatidylserine dioctadec-11-enoyl <-> CO2 + phosphatidylethanolamine dioctadec-11-enoyl  (cytosol)

59. ribonucleoside-triphosphate reductase (CTP) (flavodoxin) (rxn09237)
   CTP + flavodoxin (reduced) <-> H2O + dCTP + flavodoxin (oxidized)  (cytosol)

60. flavodoxin reductase (NADPH) (rxn08519), EC 1.18.1.2
   NADPH + H+ + flavodoxin (oxidized) <-> NADP + flavodoxin (reduced)  (cytosol)

61. ribonucleoside-triphosphate reductase (ATP) (flavodoxin) (rxn09235)
   ATP + flavodoxin (reduced) <-> H2O + dATP + flavodoxin (oxidized)  (cytosol)

62. rxn90003, EC 2.7.2.3
   H+ + dATP + 3-Phosphoglycerate <-> dADP + 1,3-Bisphospho-D-glycerate  (cytosol)

63. rxn90002, EC 2.7.2.3
   H+ + 3-Phosphoglycerate + dGTP <-> 1,3-Bisphospho-D-glycerate + dGDP  (cytosol)

64. mevalonate kinase (ctp) (rxn09616), EC 2.7.1.36
   CTP + Mevalonic acid -> CDP + 5-phosphomevalonate  (cytosol)

65. phosphopantothenate-cysteine ligase (rxn10003), EC 6.3.2.5
   CTP + L-Cysteine + 4-phosphopantothenate -> Phosphate + H+ + CDP + (R)-4'-Phosphopantothenoyl-L-cysteine  (cytosol)

66. isoheptadecanoyl-phosphatidate cytidylyltransferase (rxn10220), EC 2.7.7.41
   CTP + 1,2-diisoheptadecanoyl-sn-glycerol 3-phosphate <-> PPi + CDP-1,2-diisoheptadecanoylglycerol  (cytosol)

67. isoheptadecanoyl-CDPdiacylglycerol-serine O-phosphatidyltransferase (rxn10226), EC 2.7.8.8
   L-Serine + CDP-1,2-diisoheptadecanoylglycerol -> CMP + H+ + Diisoheptadecanoylphosphatidylserine  (cytosol)

68. anteisoheptadecanoyl-phosphatidate cytidylyltransferase (rxn10221), EC 2.7.7.41
   CTP + 1,2-dianteisoheptadecanoyl-sn-glycerol 3-phosphate <-> PPi + CDP-1,2-dianteisoheptadecanoylglycerol  (cytosol)

69. anteisoheptadecanoyl-CDPdiacylglycerol-serine O-phosphatidyltransferase (rxn10227), EC 2.7.8.8
   L-Serine + CDP-1,2-dianteisoheptadecanoylglycerol -> CMP + H+ + Dianteisoheptadecanoylphosphatidylserine  (cytosol)

70. isotetradecanoyl-phosphatidate cytidylyltransferase (rxn10222), EC 2.7.7.41
   CTP + 1,2-diisotetradecanoyl-sn-glycerol 3-phosphate <-> PPi + CDP-1,2-diisotetradecanoylglycerol  (cytosol)

71. isotetradecanoyl-CDPdiacylglycerol-serine O-phosphatidyltransferase (rxn10228), EC 2.7.8.8
   L-Serine + CDP-1,2-diisotetradecanoylglycerol -> CMP + H+ + Diisotetradecanoylphosphatidylserine  (cytosol)

72. isopentadecanoyl-phosphatidate cytidylyltransferase (rxn10223), EC 2.7.7.41
   CTP + 1,2-diisopentadecanoyl-sn-glycerol 3-phosphate <-> PPi + CDP-1,2-diisopentadecanoylglycerol  (cytosol)

73. isopentadecanoyl-CDPdiacylglycerol-serine O-phosphatidyltransferase (rxn10229), EC 2.7.8.8
   L-Serine + CDP-1,2-diisopentadecanoylglycerol -> CMP + H+ + Diisopentadecanoylphosphatidylserine  (cytosol)

74. anteisopentadecanoyl-phosphatidate cytidylyltransferase (rxn10224), EC 2.7.7.41
   CTP + 1,2-dianteisopentadecanoyl-sn-glycerol 3-phosphate <-> PPi + CDP-1,2-dianteisopentadecanoylglycerol  (cytosol)

75. anteisopentadecanoyl-CDPdiacylglycerol-serine O-phosphatidyltransferase (rxn10230), EC 2.7.8.8
   L-Serine + CDP-1,2-dianteisopentadecanoylglycerol -> CMP + H+ + Dianteisopentadecanoylphosphatidylserine  (cytosol)

76. isohexadecanoyl-phosphatidate cytidylyltransferase (rxn10225), EC 2.7.7.41
   CTP + 1,2-diisohexadecanoyl-sn-glycerol 3-phosphate <-> PPi + CDP-1,2-diisohexadecanoylglycerol  (cytosol)

77. isohexadecanoyl-CDPdiacylglycerol-serine O-phosphatidyltransferase (rxn10231), EC 2.7.8.8
   L-Serine + CDP-1,2-diisohexadecanoylglycerol -> CMP + H+ + Diisohexadecanoylphosphatidylserine  (cytosol)

78. S-(5-deoxy-D-ribos-5-yl)-L-homocysteine homocysteine-lyase (rxn00955), EC 4.4.1.21
   H2O + S-Ribosylhomocysteine -> D-Ribose + Homocysteine  (cytosol)

79. Pyrimidine-5'-nucleotide phosphoribo(deoxyribo)hydrolase (rxn01562), EC 3.2.2.10
   H2O + Pyrimidine 5'-nucleotide -> 3 H+ + ribose-5-phosphate + Pyrimidine  (cytosol)

80. D-Sedoheptulose-7-phosphate:thiamin diphosphate (rxn04678), EC 2.2.1.1
   TPP + Sedoheptulose7-phosphate <-> ribose-5-phosphate + 2-(1,2-Dihydroxyethyl)-TPP  (cytosol)

81. D-xylulose-5-phosphate:thiamin diphosphate (rxn04676), EC 2.2.1.1, 2.2.1.3
   TPP + D-Xylulose5-phosphate <-> Glyceraldehyde3-phosphate + 2-(1,2-Dihydroxyethyl)-TPP  (cytosol)

82. Pyrimidine-nucleoside:orthophosphate alpha-D-ribosyltransferase (rxn01650), EC 2.4.2.2
   Phosphate + N-D-Ribosylpyrimidine <-> Pyrimidine + Ribose 1-phosphate  (cytosol)

83. Purine nucleoside:orthophosphate ribosyltransferase (rxn01684), EC 2.4.2.1
   Phosphate + H+ + Nebularine <-> Purine + Ribose 1-phosphate  (cytosol)

84. 2-Acyl-sn-glycero-3-phosphocholine acylhydrolase (rxn01982), EC 3.1.1.5
   H2O + 3-Lysolecithin -> Carboxylic acid + H+ + Glycerophosphocholine  (cytosol)

85. scytalone:NADP+ delta5-oxidoreductase (rxn02079), EC 1.1.1.252
   NADP + Scytalone -> NADPH + H+ + 1,3,6,8-Naphthalenetetrol  (cytosol)

86. dTDPglucose 4-epimerase (rxn02138), EC 5.1.3.2
   dTDPglucose <-> dTDP-galactose  (cytosol)

87. 3'-Ribonucleotide phosphohydrolase (rxn02195), EC 3.1.3.6
   H2O + 3'-Ribonucleotide -> Phosphate + H+ + Ribonucleoside  (cytosol)

88. Vermelone:NADP+ delta5-oxidoreductase (rxn02381), EC 1.1.1.252
   NADP + Vermelone -> NADPH + H+ + 1,3,8-Naphthalenertriol  (cytosol)

89. Nucleoside-2',3'-cyclic-phosphate 3'-nucleotidohydrolase (rxn02454), EC 3.1.4.16
   H2O + 2',3'-Cyclic nucleotide -> Nucleoside 3'-phosphate  (cytosol)

90. (S,S)-Butane-2,3-diol:NAD+ oxidoreductase (rxn02632), EC 1.1.1.76
   NAD + (S,S)-2,3-Butanediol <-> NADH + H+ + (S)-Acetoin  (cytosol)

91. N-Acetylmuramoyl-Ala amidohydrolase (rxn02875), EC 3.5.1.28
   H2O + N-Acetylmuramoyl-Ala <-> L-Alanine + N-Acetyl-D-muramoate  (cytosol)

92. N-Acetylmuramoyl-Ala amidohydrolase (rxn14346), EC 3.5.1.28
   H2O + N-Acetylmuramoyl-Ala <-> L-Alanine + N-Acetylmuramate  (cytosol)

93. 3-Phospho-D-erythronate hydro-lyase (rxn02936), EC 4.2.1.11
   3-Phospho-D-erythronate <-> H2O + Phosphoenol-4-deoxy-3-tetrulosonate  (cytosol)

94. Androstan-3alpha,17beta-diol:NAD+ oxidoreductase (rxn03008), EC 1.1.1.53
   NADH + H+ + Androstanolone -> NAD + Androstan-3alpha,17beta-diol  (cytosol)

95. 1-(1-Alkenyl)-sn-glycero-3-phosphocholine acylhydrolase (rxn03102), EC 3.1.1.5
   H2O + 1-Alkenylglycerophosphocholine -> H+ + Glycerophosphocholine + Alkenate  (cytosol)

96. dTDP-6-deoxy-L-mannose:NADP+ 4-oxidoreductase (rxn03269), EC 1.1.1.133
   NADPH + H+ + GDP-4-oxo-L-rhamnose -> NADP + GDP-L-rhamnose  (cytosol)

97. Selenocystathionine Lysteine-lyase (deaminating) (rxn03374), EC 4.4.1.1
   H2O + Selenocystathionine <-> NH3 + 2-Oxobutyrate + Selenocysteine  (cytosol)

98. 2-Hydroxy-5-methyl-cis,cis-muconic semialdehyde formylhydrolase (rxn03608), EC 3.7.1.9
   H2O + 2-Hydroxy-5-methyl-cis,cis-muconic semialdehyde -> Formate + H+ + 2-Oxohex-trans-4-enoate  (cytosol)

99. Formyl-L-methionyl peptide amidohydrolase (rxn06947), EC 3.5.1.88
   H2O + Formyl-L-methionyl peptide <-> Formate + H+ + Methionyl peptide  (cytosol)

100. trans-hexaprenyltranstransferase (rxn03891), EC 2.5.1.30
   Isopentenyldiphosphate + all-trans-Hexaprenyl diphosphate -> PPi + all-trans-Heptaprenyl diphosphate  (cytosol)

101. rxn12008, EC 2.5.1.-
   Isopentenyldiphosphate + all-trans-Heptaprenyl diphosphate -> PPi + Farnesylfarnesylgeraniol  (cytosol)

102. (E)-octaprenyl-diphosphate:isopentenyl-diphosphate (rxn05028), EC 2.5.1.11
   Isopentenyldiphosphate + Farnesylfarnesylgeraniol -> PPi + Solanesyl diphosphate  (cytosol)

103. (E)-nonaprenyl-diphosphate:isopentenyl-diphosphatenonaprenyltranstransferase (rxn14012), EC 2.5.1.-
   Isopentenyldiphosphate + Solanesyl diphosphate -> PPi + all trans Decaprenyl diphosphate  (cytosol)

104. di-trans,poly-cis-decaprenyl-diphosphate:isopentenyl-diphosphate (rxn05030), EC 2.5.1.31
   Isopentenyldiphosphate + all trans Decaprenyl diphosphate -> PPi + Bactoprenyl diphosphate  (cytosol)

105. murein polymerizing transglycosylase 2 (three linked units) (rxn08958)
   Undecaprenyl-diphospho-N-acetylmuramoyl--N-acetylglucosamine-L-ala-D-glu-meso-2-6-diaminopimeloyl-D-ala-D-ala + two linked disacharide pentapeptide murein units (uncrosslinked, middle of chain) <-> Bactoprenyl diphosphate + three linked disacharide pentapeptide murein units (uncrosslinked, middle of chain)  (cytosol)

106. murein crosslinking transpeptidase 1A:(A2pm->D-ala) (periplasm) (rxn08889)
   three linked disacharide pentapeptide murein units (uncrosslinked, middle of chain) <-> 2 D-Alanine + three disacharide linked murein units (pentapeptide crosslinked tetrapeptide (A2pm->D-ala) tetrapeptide corsslinked tetrapeptide (A2pm->D-ala)) (middle of chain)  (cytosol)

107. murein D,D-carboxypeptidase (murein5px4p) (periplasm) (rxn08890), EC 3.4.16.4
   H2O + two disacharide linked murein units, pentapeptide crosslinked tetrapeptide (A2pm->D-ala) (middle of chain) <-> D-Alanine + two disacharide linked murein units, tetrapeptide corsslinked tetrapeptide (A2pm->D-ala) (middle of chain)  (cytosol)

108. murein D,D-carboxypeptidase (murein5px4px4p) (periplasm) (rxn08891), EC 3.4.16.4
   H2O + three disacharide linked murein units (pentapeptide crosslinked tetrapeptide (A2pm->D-ala) tetrapeptide corsslinked tetrapeptide (A2pm->D-ala)) (middle of chain) <-> D-Alanine + three disacharide linked murein units (tetrapeptide crosslinked tetrapeptide (A2pm->D-ala) & tetrapeptide corsslinked tetrapeptide (A2pm->D-ala)) (middle of chain)  (cytosol)

109. murein D,D-carboxypeptidase (murein5p5p) (periplasm) (rxn08892), EC 3.4.16.4
   H2O + two linked disacharide pentapeptide murein units (uncrosslinked, middle of chain) <-> D-Alanine + two linked disacharide pentapeptide and tetrapeptide murein units (uncrosslinked, middle of chain)  (cytosol)

110. murein D,D-carboxypeptidase (murein5p4p) (periplasm) (rxn08893), EC 3.4.16.4
   H2O + two linked disacharide pentapeptide and tetrapeptide murein units (uncrosslinked, middle of chain) <-> D-Alanine + two linked disacharide tetrapeptide murein units (uncrosslinked, middle of chain)  (cytosol)

111. murein D,D-carboxypeptidase (murein5p3p) (periplasm) (rxn08894), EC 3.4.16.4
   H2O + two linked disacharide pentapeptide and tripeptide murein units (uncrosslinked, middle of chain) <-> D-Alanine + two linked disacharide tetrapeptide and tripeptide murein units (uncrosslinked, middle of chain)  (cytosol)

112. murein L,D-carboxypeptidase (murein4p3p) (periplasm) (rxn08929), EC 3.4.17.13
   H2O + two linked disacharide tetrapeptide and tripeptide murein units (uncrosslinked, middle of chain) <-> D-Alanine + two linked disacharide tripeptide murein units (uncrosslinked, middle of chain)  (cytosol)

113. D-alanine-poly(phosphoribitol) ligase (rxn10191), EC 6.1.1.13
   45 ATP + 45 D-Alanine + Prenol-45n teichoic acid -> 45 PPi + 45 AMP + Prenol-45n teichoic acid-alanine substituted  (cytosol)

114. murein D,D-endopeptidase (murein5px4p) (periplasm) (rxn08897)
   H2O + two disacharide linked murein units, pentapeptide crosslinked tetrapeptide (A2pm->D-ala) (middle of chain) <-> two linked disacharide pentapeptide and tetrapeptide murein units (uncrosslinked, middle of chain)  (cytosol)

115. UDPMurAc(oyl-L-Ala-D-gamma-Glu-L-Lys-D-Ala-D-Ala):undecaprenyl- (rxn03902), EC 2.7.8.13
   Undecaprenylphosphate + UDP-N-acetylmuramoyl-L-alanyl-D-glutamyl-L-lysyl-D-alanyl-D-alanine <-> UMP + N-acetylmuramoyl-L-alanyl-D-glutamyl-L-lysyl-D-alanyl-D-alanine-diphosphoundecaprenol  (cytosol)

116. UDP-N-acetylglucosamine-N-acetylmuramyl-(pentapeptide)pyrophosphoryl-undecaprenol N-acetylglucosamine transferase (rxn03405), EC 2.4.1.227
   UDP-N-acetylglucosamine + N-acetylmuramoyl-L-alanyl-D-glutamyl-L-lysyl-D-alanyl-D-alanine-diphosphoundecaprenol <-> UDP + Undecaprenyl-diphospho-N-acetylmuramoyl-(N-acetylglucosamine)-L-alanyl-D-glutamyl-L-lysyl-D-alanyl-D-alanine  (cytosol)

117. 5'-ribonucleotide phosphohydrolase (rxn05050), EC 3.1.3.5
   H2O + 5'-Ribonucleotide -> Phosphate + H+ + Ribonucleoside  (cytosol)

118. FACOAL140(ISO) (rxn05247), EC 6.2.1.3
   ATP + CoA + H+ + fa1 -> PPi + AMP + fa1coa  (cytosol)

119. FACOAL150(anteiso) (rxn05248), EC 6.2.1.3
   ATP + CoA + H+ + fa4 -> PPi + AMP + fa4coa  (cytosol)

120. FACOAL150(ISO) (rxn05249), EC 6.2.1.3
   ATP + CoA + H+ + fa3 -> PPi + AMP + fa3coa  (cytosol)

121. FACOAL160(ISO) (rxn05250), EC 6.2.1.3
   ATP + CoA + H+ + fa6 -> PPi + AMP + fa6coa  (cytosol)

122. FACOAL170(anteiso) (rxn05251), EC 6.2.1.3
   ATP + CoA + H+ + fa12 -> PPi + AMP + fa12coa  (cytosol)

123. FACOAL170(ISO) (rxn05252), EC 6.2.1.3
   ATP + CoA + H+ + fa11 -> PPi + AMP + fa11coa  (cytosol)

124. Chloride:hydrogen-peroxide oxidoreductase (rxn05762), EC 1.11.1.10
   H2O2 + 2 Cl- + 2 RH <-> 2 H2O + 2 RCl  (cytosol)

125. chloride:hydrogen-peroxide oxidoreductase (rxn13963), EC 1.11.1.10
   H2O2 + Cl- + RH <-> 2 H2O + RCl  (cytosol)

126. 2-Lysophosphatidylcholine acylhydrolase (rxn05962), EC 3.1.1.5
   2 H2O + Lecithin -> 2 Carboxylic acid + 2 H+ + Glycerophosphocholine  (cytosol)

127. NADH:ubiquinone oxidoreductase (rxn06108), EC 1.6.5.3
   NADH + H+ + Q -> NAD + QH2  (cytosol)

128. Protein-tyrosine-phosphate phosphohydrolase (rxn06182), EC 3.1.3.48
   H2O + Protein tyrosine phosphate -> Phosphate + H+ + Protein tyrosine  (cytosol)

129. UDP-N-acetyl-D-glucosamine:phosphatidylinositol (rxn06209), EC 2.4.1.198
   UDP-N-acetylglucosamine + 1-Phosphatidyl-myo-inositol <-> UDP + N-Acetyl-D-glucosaminylphosphatidylinositol  (cytosol)

130. rxn06285, EC 2.1.1.72
   S-Adenosyl-L-methionine + DNA adenine -> S-Adenosyl-homocysteine + H+ + DNA 6-methylaminopurine  (cytosol)

131. uroporphyrinogen methyltransferase (rxn09557), EC 2.1.1.107
   2 S-Adenosyl-L-methionine + UroporphyrinogenIII <-> 2 S-Adenosyl-homocysteine + 4 H+ + Sirohydrochlorin  (cytosol)

132. sirohydrochlorin ferrochelatase (rxn12221)
   Fe2+ + Sirohydrochlorin <-> 2 H+ + Siroheme  (cytosol)

133. tRNA-uridine uracilmutase (rxn06298), EC 5.4.99.12
   tRNA uridine -> tRNA pseudouridine  (cytosol)

134. alpha-L-fucoside fucohydrolase (rxn06328), EC 3.2.1.51
   H2O + alpha-L-Fucoside -> Alcohol + L-Fucose  (cytosol)

135. tRNA-guanine:queuine tRNA-ribosyltransferase (rxn06485), EC 2.4.2.29
   Base Q + tRNA guanine -> H+ + Guanine + tRNA queuine  (cytosol)

136. UDPglucose:poly(glycerol-phosphate) alpha-D-glucosyltransferase (rxn06565), EC 2.4.1.52
   UDP-glucose + (Glycerophosphate)n <-> UDP + alpha-D-Glucosylpoly(glycerol phosphate)  (cytosol)

137. S-(2-Hydroxyacyl)glutathione hydrolase (rxn06584), EC 3.1.2.6
   H2O + S-(2-Hydroxyacyl)glutathione -> GSH + 2-Hydroxy carboxylate  (cytosol)

138. arsenate reductase (rxn08171), EC 1.20.4.1
   2 GSH + 2 H+ + Arsenate <-> H2O + Oxidized glutathione + Arsenite  (cytosol)

139. Aminoacyl-tRNA aminoacylhydrolase (rxn06624), EC 3.1.1.29
   H2O + N-Substituted aminoacyl-tRNA -> H+ + tRNA + N-Substituted amino acid  (cytosol)

140. UDP-N-acetyl-D-glucosamine:N-acetyl-D-glucosaminyl diphosphodolichol (rxn06709), EC 2.4.1.141
   UDP-N-acetylglucosamine + N-Acetyl-D-glucosaminyldiphosphodolichol <-> UDP + Chitobiosyldiphosphodolichol  (cytosol)

141. Formate acetyltransferase-glycine (rxn06768), EC 1.97.1.4
   S-Adenosyl-L-methionine + Dihydroflavodoxin + [Formate C-acetyltransferase]-glycine <-> L-Methionine + 5'-Deoxyadenosine + Flavodoxin semiquinone + [Formate C-acetyltransferase]-glycin-2-yl radical  (cytosol)

142. L-methionine:thioredoxin-disulfide S-oxidoreductase (rxn07437), EC 1.8.4.11, 1.8.4.13
   H2O + L-Methionine + trdox <-> trdrd + L-Methionine (S)-S-oxide  (cytosol)

143. cysteine synthase (Thiosulfate) (rxn05733), EC 4.2.99.8, 2.5.1.47, 2.5.1.49
   H2S2O3 + O-Acetyl-L-serine + trdrd -> Acetate + Sulfite + L-Cysteine + trdox  (cytosol)

144. thiazole phosphate synthesis (xylulose 5-phosphate), yeast-specific (rxn09631)
   Glycine + H+ + L-Cysteine + D-Xylulose5-phosphate + O-Acetyl-L-homoserine -> 3 H2O + CO2 + NH3 + Pyruvate + Acetate + GABA + 4-Methyl-5--2-phosphoethyl-thiazole  (cytosol)

145. peptide-L-methionine:thioredoxin-disulfide S-oxidoreductase (rxn06595), EC 1.8.4.11
   H2O + trdox + Peptide-L-methionine <-> trdrd + Peptide-L-methionine (S)-S-oxide  (cytosol)

146. 2'-Deoxyribonucleoside triphosphate:oxydized-thioredoxin (rxn06648), EC 1.17.4.2
   Ribonucleoside triphosphate + trdrd -> H2O + 2'-Deoxyribonucleoside triphosphate + trdox  (cytosol)

147. peptide-methionine:thioredoxin-disulfide S-oxidoreductase (rxn07438), EC 1.8.4.12
   H2O + trdox + Peptide-L-methionine <-> trdrd + Peptide-L-methionine (R)-S-oxide  (cytosol)

148. acetyl-phosphate ammonia:thioredoxin disulfide (rxn11676), EC 1.21.4.2
   Phosphate + Glycine + 2 H+ + trdrd -> H2O + NH3 + Acetylphosphate + trdox  (cytosol)

149. acetyl-phosphate methylamine:thioredoxin disulfide (rxn11677), EC 1.21.4.3
   H2O + Methanamine + Acetylphosphate + trdox <-> Phosphate + 2 H+ + Sarcosine + trdrd  (cytosol)

150. acetyl-phosphate trimethylamine:thioredoxin disulfide (rxn11678), EC 1.21.4.4
   Phosphate + 2 H+ + BET + trdrd -> H2O + Acetylphosphate + (CH3)3N + trdox  (cytosol)

151. UDP-glucose:1,2-diacyl-3-O-(alpha-D-glucopyranosyl)-sn-glycerol (rxn06869), EC 2.4.1.208
   UDP-glucose + 1,2-Diacyl-3-O-(alpha-D-glucopyranosyl)-sn-glycerol <-> UDP + Glcalpha1->2Glcalpha1->3acyl2Gro  (cytosol)